Protoheme biosynthesis in Synechococcus lacustris str. Tous

Class: Porphyrin-containing compound metabolism. Proteins placed by automatic annotation (unreviewed entries).

Sub-pathway: protoheme from protoporphyrin-IX
Step 1 of 1: protoporphyrin ferrochelatase (EC 4.98.1.1); coproporphyrin ferrochelatase (EC 4.99.1.9). Genes: hemH (C7K08_03080, A0A2P7EGP0)
  heme b + 2 H(+) = protoporphyrin IX + Fe(2+) [RHEA:22584]
  Fe-coproporphyrin III + 2 H(+) = coproporphyrin III + Fe(2+) [RHEA:49572]
